# Styrene degradation - Paenibacillus bovis
KEGG pathway pbv00643
Organism: Paenibacillus bovis (Prokaryotes > Bacteria > Bacilli > Paenibacillus)
Derived from the reference map by orthology, which does not show that the pathway is active here.
Class: Metabolism > Xenobiotics biodegradation and metabolism

[Reactions]
- Acrylamide => Acrylic acid. Acrylic acid + Ammonia <=> Acrylamide + H2O (R05551, EC 3.5.1.4). Catalysed by amidase: AR543_04810, AR543_03710, AR543_09620, AR543_05800.
- 3-Vinylcatechol => 2-Hydroxy-6-oxoocta-2,4,7-trienoate. 3-Vinylcatechol + Oxygen <=> 2-Hydroxy-6-oxoocta-2,4,7-trienoate (R05404, EC 1.13.11.2). Catalysed by catechol 2,3-dioxygenase: AR543_13045.
- 2-Phenylacetamide => Phenylacetic acid. 2-Phenylacetamide + H2O <=> Phenylacetic acid + Ammonia (R02540, EC 3.5.1.4). Catalysed by amidase: AR543_04810, AR543_03710, AR543_09620, AR543_05800.
